Organism: Marchantia polymorpha
Source: MapMan bin assignment (MapMan store resource 538)

Genes assigned to this bin (2):
- mapoly0029s0046
- mapoly0056s0009

MapMan bin: Solute transport > carrier-mediated transport > MFS superfamily > SP family > monosaccharide transporter (ERD6)
Identifier: 24.2.2.1.5
Parent bin: Solute transport > carrier-mediated transport > MFS superfamily > SP family
